L-lysine biosynthesis via DAP pathway in Acinetobacter halotolerans

Class: Amino-acid biosynthesis. Proteins placed by automatic annotation (unreviewed entries).

Sub-pathway: (S)-tetrahydrodipicolinate from L-aspartate
Step 1 of 4: aspartate kinase (EC 2.7.2.4). Genes: EXE30_10800 (A0A4Q6XH64)
  L-aspartate + ATP = 4-phospho-L-aspartate + ADP [RHEA:23776]
Step 2 of 4: aspartate-semialdehyde dehydrogenase (EC 1.2.1.11). Genes: asd (EXE30_08130, A0A4Q6XB31)
  L-aspartate 4-semialdehyde + phosphate + NADP(+) = 4-phospho-L-aspartate + NADPH + H(+) [RHEA:24284]
Step 3 of 4: 4-hydroxy-tetrahydrodipicolinate synthase (EC 4.3.3.7). Genes: dapA (EXE30_00220, A0A4Q6XJE4)
  L-aspartate 4-semialdehyde + pyruvate = (2S,4S)-4-hydroxy-2,3,4,5-tetrahydrodipicolinate + H2O + H(+) [RHEA:34171]
Step 4 of 4: 4-hydroxy-tetrahydrodipicolinate reductase (EC 1.17.1.8). Genes: dapB (EXE30_00115, A0A4Q6XJC2)
  (S)-2,3,4,5-tetrahydrodipicolinate + NADP(+) + H2O = (2S,4S)-4-hydroxy-2,3,4,5-tetrahydrodipicolinate + NADPH + H(+) [RHEA:35331]
  (S)-2,3,4,5-tetrahydrodipicolinate + NAD(+) + H2O = (2S,4S)-4-hydroxy-2,3,4,5-tetrahydrodipicolinate + NADH + H(+) [RHEA:35323]

Sub-pathway: LL-2,6-diaminopimelate from (S)-tetrahydrodipicolinate (succinylase route)
Step 1 of 3: 2,3,4,5-tetrahydropyridine-2,6-dicarboxylate N-succinyltransferase (EC 2.3.1.117). Genes: dapD (EXE30_02920, A0A4Q6XM60)
  (S)-2,3,4,5-tetrahydrodipicolinate + succinyl-CoA + H2O = (S)-2-succinylamino-6-oxoheptanedioate + CoA [RHEA:17325]
Step 3 of 3: succinyl-diaminopimelate desuccinylase (EC 3.5.1.18). Genes: dapE (EXE30_09520, A0A4V2DAV6)
  N-succinyl-(2S,6S)-2,6-diaminopimelate + H2O = (2S,6S)-2,6-diaminopimelate + succinate [RHEA:22608]

Sub-pathway: DL-2,6-diaminopimelate from LL-2,6-diaminopimelate
Step 1 of 1: diaminopimelate epimerase (EC 5.1.1.7). Genes: dapF (EXE30_02575, A0A4Q6XBI6)
  (2S,6S)-2,6-diaminopimelate = meso-2,6-diaminopimelate [RHEA:15393]

Sub-pathway: L-lysine from DL-2,6-diaminopimelate
Step 1 of 1: diaminopimelate decarboxylase (EC 4.1.1.20). Genes: lysA (EXE30_02570, A0A4Q6XBL1)
  meso-2,6-diaminopimelate + H(+) = L-lysine + CO2 [RHEA:15101]
